Nicotinate and nicotinamide metabolism - Aspergillus clavatus
KEGG pathway act00760
Organism: Aspergillus clavatus (Eukaryotes > Fungi > Ascomycetes > Eurotiomycetes)
The steps and any description are KEGG's general ones. This genome's genes are matched to them by orthology.
Class: Metabolism > Metabolism of cofactors and vitamins

NAD biosynthesis, aspartate => quinolinate => NAD (module M00115, partly present)
Step 1: L-Aspartate => Iminoaspartate. Reaction R00481 or R07410 or R07407. No gene is listed for this step.
Step 2: Iminoaspartate => Quinolinate. Reaction R04292. No gene is listed for this step.
Step 3: Quinolinate => Nicotinate D-ribonucleotide. Nicotinate D-ribonucleotide + Diphosphate + CO2 <=> Quinolinate + 5-Phospho-alpha-D-ribose 1-diphosphate (R03348, EC 2.4.2.19). Catalysed by nicotinate-nucleotide pyrophosphorylase (carboxylating): ACLA_033720.
Step 4: Nicotinate D-ribonucleotide <=> Deamino-NAD+. ATP + Nicotinate D-ribonucleotide <=> Diphosphate + Deamino-NAD+ (R03005, EC 2.7.7.1, 2.7.7.18). Catalysed by nicotinamide mononucleotide adenylyltransferase: ACLA_083540; nicotinamide-nucleotide adenylyltransferase: ACLA_046630.
Step 5: Deamino-NAD+ => NAD+. ATP + Deamino-NAD+ + L-Glutamine + H2O <=> AMP + Diphosphate + NAD+ + L-Glutamate (R00257, EC 6.3.5.1). Catalysed by NAD+ synthase (glutamine-hydrolysing): ACLA_001820.

Further reactions
* Succinate semialdehyde => Succinate. Succinate semialdehyde + NAD+ + H2O <=> Succinate + NADH + H+ (R00713, EC 1.2.1.16). Catalysed by succinate-semialdehyde dehydrogenase / glutarate-semialdehyde dehydrogenase: ACLA_047530.
* Succinate semialdehyde => Succinate. Succinate semialdehyde + NADP+ + H2O <=> Succinate + NADPH + H+ (R00714, EC 1.2.1.16, 1.2.1.79). Catalysed by succinate-semialdehyde dehydrogenase / glutarate-semialdehyde dehydrogenase: ACLA_047530.
* Nicotinate D-ribonucleotide <=> Nicotinate. Nicotinate D-ribonucleotide + Diphosphate + ADP + Orthophosphate <=> Nicotinate + 5-Phospho-alpha-D-ribose 1-diphosphate + ATP + H2O + H+ (R01724, EC 6.3.4.21). Catalysed by nicotinate phosphoribosyltransferase: ACLA_065670.
* Nicotinate D-ribonucleotide => Nicotinate D-ribonucleoside. Nicotinate D-ribonucleotide + H2O <=> Nicotinate D-ribonucleoside + Orthophosphate (R03346, EC 3.1.3.-). Catalysed by IMP and pyridine-specific 5'-nucleotidase: ACLA_078090; pyrimidine and pyridine-specific 5'-nucleotidase: ACLA_072280.
* Nicotinate D-ribonucleoside <=> Nicotinate. Nicotinate D-ribonucleoside + Orthophosphate <=> Nicotinate + alpha-D-Ribose 1-phosphate + H+ (R02295, EC 2.4.2.1). Catalysed by purine-nucleoside phosphorylase: ACLA_095230.
* Nicotinate D-ribonucleoside => Nicotinate D-ribonucleotide. Nicotinate D-ribonucleotide + ADP <=> Nicotinate D-ribonucleoside + ATP (R03347, EC 2.7.1.173). Catalysed by nicotinamide/nicotinate riboside kinase: ACLA_050010.
* Nicotinate D-ribonucleoside => Nicotinate. Nicotinate D-ribonucleoside + H2O <=> Nicotinate + D-Ribose (R10046, EC 3.2.2.3). Catalysed by uridine nucleosidase: ACLA_029140.
* Deamino-NAD+ => Nicotinate D-ribonucleotide. Deamino-NAD+ + H2O <=> AMP + Nicotinate D-ribonucleotide (R03004, EC 3.6.1.22). Catalysed by NAD+ diphosphatase: ACLA_001810.
* NAD+ => Nicotinamide D-ribonucleotide. NAD+ + H2O <=> AMP + Nicotinamide D-ribonucleotide (R00103, EC 3.6.1.22). Catalysed by NAD+ diphosphatase: ACLA_001810.
* Nicotinamide D-ribonucleotide <=> NAD+. ATP + Nicotinamide D-ribonucleotide <=> Diphosphate + NAD+ (R00137, EC 2.7.7.1, 2.7.7.18). Catalysed by nicotinamide mononucleotide adenylyltransferase: ACLA_083540; nicotinamide-nucleotide adenylyltransferase: ACLA_046630.
* NAD+ => NADP+. ATP + NAD+ <=> ADP + NADP+ (R00104, EC 2.7.1.23). Catalysed by NAD+ kinase: ACLA_015790, ACLA_093540.
* NAD+ => Nicotinamide. NAD+ + Histone N6-acetyl-L-lysine + H2O <=> Nicotinamide + Histone-L-lysine + O-Acetyl-ADP-ribose + H+ (R10633, EC 2.3.1.286). Catalysed by NAD-dependent protein deacetylase SIR2: ACLA_024990, ACLA_051130, ACLA_063800, ACLA_068430; NAD-dependent protein deacetylase/lipoamidase sirtuin 4: ACLA_001060; NAD-dependent protein deacetylase sirtuin 5: ACLA_083180.
* NAD+ => Nicotinamide. NAD+ + Protein N6-acetyl-L-lysine + H2O <=> Nicotinamide + Protein lysine + O-Acetyl-ADP-ribose + H+ (R10634, EC 2.3.1.286). Catalysed by NAD-dependent protein deacetylase SIR2: ACLA_024990, ACLA_051130, ACLA_063800, ACLA_068430; NAD-dependent protein deacetylase/lipoamidase sirtuin 4: ACLA_001060; NAD-dependent protein deacetylase sirtuin 5: ACLA_083180.
* NAD+ <=> NADP+. NADPH + NAD+ + H+ <=> NADP+ + NADH + H+ (R13176, EC 7.1.1.1). Catalysed by proton-translocating NAD(P)+ transhydrogenase: ACLA_002380.
* Nicotinamide D-ribonucleotide => Nicotinamide-beta-riboside. Nicotinamide D-ribonucleotide + H2O <=> Nicotinamide-beta-riboside + Orthophosphate (R02323, EC 3.1.3.-). Catalysed by IMP and pyridine-specific 5'-nucleotidase: ACLA_078090; pyrimidine and pyridine-specific 5'-nucleotidase: ACLA_072280.
* Nicotinamide-beta-riboside => Nicotinamide. Nicotinamide-beta-riboside + H2O <=> Nicotinamide + D-Ribose (R01273, EC 3.2.2.3). Catalysed by uridine nucleosidase: ACLA_029140.
* Nicotinamide-beta-riboside <=> Nicotinamide. Nicotinamide-beta-riboside + Orthophosphate <=> Nicotinamide + alpha-D-Ribose 1-phosphate (R02294, EC 2.4.2.1). Catalysed by purine-nucleoside phosphorylase: ACLA_095230.
* Nicotinamide-beta-riboside => Nicotinamide D-ribonucleotide. ATP + Nicotinamide-beta-riboside <=> ADP + Nicotinamide D-ribonucleotide (R02324, EC 2.7.1.22). Catalysed by nicotinamide/nicotinate riboside kinase: ACLA_050010.
